A KEGG organism pathway
Organism: Citrus x clementina (clementine) (Eukaryotes > Plants > Eudicots > Rue family)
The steps and any description are KEGG's general ones. This genome's genes are matched to them by orthology.

[Interactions and regulation (reference wiring, genes placed by orthology)]
* 4-Aminobutanoate is linked to CICLE_v10004676mg [SLC32A] group (CICLE_v10004676mg [SLC32A], CICLE_v10010602mg [SLC32A], CICLE_v10011256mg [SLC32A], CICLE_v10011765mg [SLC32A], CICLE_v10011828mg [SLC32A], CICLE_v10031131mg [SLC32A], CICLE_v10031712mg [SLC32A]) (relation type not given).
* Glycine is linked to CICLE_v10004676mg [SLC32A] group (relation type not given).

[Genes]
* CICLE_v10004676mg: hypothetical protein [K15015]
* CICLE_v10010602mg: hypothetical protein [K15015]
* CICLE_v10011256mg: hypothetical protein [K15015]
* CICLE_v10011765mg: hypothetical protein [K15015]
* CICLE_v10011828mg: hypothetical protein [K15015]
* CICLE_v10028655mg: hypothetical protein [K04536]
* CICLE_v10031131mg: hypothetical protein [K15015]
* CICLE_v10031712mg: hypothetical protein [K15015]

[Compounds on the reference map, across all species]
ATP; ADP; UDP; L-Glutamate; UDP-glucose; Glycine; UTP; Calcium cation; Choline; Diacylglycerol; Adenosine; 4-Aminobutanoate; Histamine; L-Noradrenaline; 3',5'-Cyclic AMP; Cl-; Serotonin; L-Adrenaline; Sodium cation; Acetylcholine; beta-Endorphin; alpha-Melanotropin; Dopamine; MET-enkephalin; Nocistatin; alpha-Neoendorphin; beta-Neoendorphin; Leu-enkephalin; Nociceptin; Substance P; Neuropeptide K; Neuropeptide gamma; Neurokinin A; Neurokinin B; Endokinin A/B; Endokinin C; Endokinin D; Agouti related protein (87-132); beta-Melanotropin; gamma-Melanotropin

This pathway is Neuroactive ligand signaling - Citrus x clementina (clementine).
KEGG pathway cic04082
Class: Environmental Information Processing > Signaling molecules and interaction

Neuroactive ligand signaling is a process where receptors and ligands on the cell membrane initiate intracellular signaling pathways. It plays a crucial role in the development of various brain disorders.
